A KEGG organism pathway
Organism: Streptomyces violaceoruber (Prokaryotes > Bacteria > Actinomycetota > Streptomyces)
Derived from the reference map by orthology, which does not show that the pathway is active here.

Genes:
* B1H20_21585: DNA-directed RNA polymerase subunit beta [K03043; EC 2.7.7.6]
* B1H20_21590: DNA-directed RNA polymerase subunit beta' [K03046; EC 2.7.7.6]
* B1H20_21865: DNA-directed RNA polymerase subunit alpha [K03040; EC 2.7.7.6]
* B1H20_04300: DNA-directed RNA polymerase subunit omega [K03060; EC 2.7.7.6]

The pathway described above: RNA polymerase - Streptomyces violaceoruber
KEGG pathway svu03020
Class: Genetic Information Processing > Transcription
